Folate biosynthesis in Sodalis glossinidius morsitans

Genome GCF_000010085.1 (Gammaproteobacteria); 7 of 9 orthologous groups present.

- FolE, GTP cyclohydrolase I (COG0302; EC 3.5.4.16): SGP1_RS08270 (WP_011410818.1, 221 aa)
  GTP + H2O = 7,8-dihydroneopterin 3'-triphosphate + formate + H(+)
- NIF3, GTP cyclohydrolase II (COG0327; EC 3.5.4.16): SGP1_RS07480 (WP_011410706.1, 247 aa)
  GTP + H2O = 7,8-dihydroneopterin 3'-triphosphate + formate + H(+)
- FolB, Dihydroneopterin aldolase (COG1539; EC 4.1.2.25): SGP1_RS02420 (WP_011410119.1, 119 aa)
  7,8-dihydroneopterin = 6-hydroxymethyl-7,8-dihydropterin + glycolaldehyde
- FolK, 7,8-dihydro-6-hydroxymethylpterin-pyrophosphokinase (COG0801; EC 2.7.6.3): SGP1_RS04360 (WP_011410462.1, 168 aa)
  6-hydroxymethyl-7,8-dihydropterin + ATP = (7,8-dihydropterin-6-yl)methyl diphosphate + AMP + H(+)
- FolP, Dihydropteroate synthase (COG0294; EC 2.5.1.15): SGP1_RS03515 (WP_011410235.1, 281 aa)
  (7,8-dihydropterin-6-yl)methyl diphosphate + 4-aminobenzoate = 7,8-dihydropteroate + diphosphate
- FolC, Folylpolyglutamate synthase/Dihydrofolate synthase (COG0285; EC 6.3.2.12;EC 6.3.2.17): SGP1_RS14670 (WP_011411444.1, 421 aa)
  7,8-dihydropteroate + L-glutamate + ATP = 7,8-dihydrofolate + ADP + phosphate + H(+); (6S)-5,6,7,8-tetrahydrofolyl-(gamma-L-Glu)(n) + L-glutamate + ATP = (6S)-5,6,7,8-tetrahydrofolyl-(gamma-L-Glu)(n+1) + ADP + phosphate + H(+)
- FolA, Dihydrofolate reductase (COG0262; EC 1.5.1.3): SGP1_RS03860 (WP_011410284.1, 161 aa)
  (6S)-5,6,7,8-tetrahydrofolate + NADP(+) = 7,8-dihydrofolate + NADPH + H(+)
Not found in this genome: FolE2 (COG1469), PhoA (COG1785)
